# RNA biosynthesis > organelle machinery > RNA polymerase activities > plastid-encoded RNA polymerase (PEP) complex > essential co-factor components > component PAP9/FSD2

Organism: Solanum tuberosum
Source: MapMan bin assignment (PLAZA 5.0)

Genes assigned to this bin (2):
- PGSC0003DMG400005247
- PGSC0003DMG400027577

Identifier: 15.6.1.2.2.9
Parent bin: RNA biosynthesis > organelle machinery > RNA polymerase activities > plastid-encoded RNA polymerase (PEP) complex > essential co-factor components
